A KEGG organism pathway
Organism: Salinigranum rubrum (Prokaryotes > Archaea > Methanobacteriota > Salinigranum)
Projected from a reference pathway through KEGG orthologs, so not all of it need apply to this organism.

Reactions:
- L-Asparagine => L-Aspartate. L-Asparagine + H2O <=> L-Aspartate + Ammonia (R00485, EC 3.5.1.1). Catalysed by L-asparaginase: C2R22_10050; L-asparaginase / beta-aspartyl-peptidase: C2R22_15990.
- Dhurrin => (S)-4-Hydroxymandelonitrile. Dhurrin + H2O <=> (S)-4-Hydroxymandelonitrile + beta-D-Glucose (R10035, EC 3.2.1.21). Catalysed by beta-glucosidase: C2R22_01145.
- Glycine <=> L-Serine. 5,10-Methylenetetrahydrofolate + Glycine + H2O <=> Tetrahydrofolate + L-Serine (R00945, EC 2.1.2.1). Catalysed by glycine hydroxymethyltransferase: C2R22_12640.
- Prunasin => Mandelonitrile. Prunasin + H2O <=> Mandelonitrile + D-Glucose (R02558, EC 3.2.1.21). Catalysed by beta-glucosidase: C2R22_01145.
- Amygdalin => Prunasin. Prunasin + D-Glucose <=> Amygdalin + H2O (R02985, EC 3.2.1.21). Catalysed by beta-glucosidase: C2R22_01145.
- Lotaustralin => (2R)-2-Hydroxy-2-methylbutanenitrile. Lotaustralin + H2O <=> (2R)-2-Hydroxy-2-methylbutanenitrile + beta-D-Glucose (R10039, EC 3.2.1.21). Catalysed by beta-glucosidase: C2R22_01145.
- Linamarin => Acetone cyanohydrin. Linamarin + H2O <=> Acetone cyanohydrin + beta-D-Glucose (R10040, EC 3.2.1.21). Catalysed by beta-glucosidase: C2R22_01145.

Name of this pathway: Cyanoamino acid metabolism - Salinigranum rubrum
KEGG pathway srub00460
Class: Metabolism > Metabolism of other amino acids
